Carbon fixation pathways in prokaryotes - Phenylobacterium sp. NIBR 498073
KEGG pathway phey00720
Organism: Phenylobacterium sp. NIBR 498073 (Prokaryotes > Bacteria > Alphaproteobacteria > Phenylobacterium)
Genes are placed on KEGG's reference pathway by orthology. The organism may not use every step.
Only part of this genome's gene assignments is listed here.
Class: Metabolism > Energy metabolism

## Reactions
* Acetyl-CoA => Malonyl-CoA. ATP + Acetyl-CoA + HCO3- <=> ADP + Orthophosphate + Malonyl-CoA (R00742, EC 6.4.1.2). Catalysed by acetyl-CoA carboxylase, biotin carboxylase subunit: accC (O4N75_13650); acetyl-CoA carboxylase carboxyl transferase subunit beta: accD (O4N75_02280); acetyl-CoA carboxylase biotin carboxyl carrier protein: accB (O4N75_13645).
* (S)-Methylmalonyl-CoA => (R)-Methylmalonyl-CoA. (R)-Methylmalonyl-CoA <=> (S)-Methylmalonyl-CoA (R02765, EC 5.1.99.1). Catalysed by methylmalonyl-CoA/ethylmalonyl-CoA epimerase: mce (O4N75_13165).
* (R)-Methylmalonyl-CoA <=> Succinyl-CoA (R00833, EC 5.4.99.2). Catalysed by methylmalonyl-CoA mutase: O4N75_15780.
* Succinate <=> Fumarate. Quinone + Succinate <=> Hydroquinone + Fumarate (R02164, EC 1.3.5.1). Catalysed by succinate dehydrogenase flavoprotein subunit: sdhA (O4N75_02365); succinate dehydrogenase cytochrome b subunit: sdhC (O4N75_02355); succinate dehydrogenase membrane anchor subunit: sdhD (O4N75_02360).
* Fumarate <=> (S)-Malate. (S)-Malate <=> Fumarate + H2O (R01082, EC 4.2.1.2). Catalysed by fumarate hydratase, class II: fumC (O4N75_07835).
* Acetoacetyl-CoA => Acetyl-CoA. 2 Acetyl-CoA <=> CoA + Acetoacetyl-CoA (R00238, EC 2.3.1.9). Catalysed by acetyl-CoA C-acetyltransferase: O4N75_03790, O4N75_07880, O4N75_09070, O4N75_16575.
* Pyruvate => Phosphoenolpyruvate. ATP + Pyruvate + Orthophosphate <=> AMP + Phosphoenolpyruvate + Diphosphate (R00206, EC 2.7.9.1). Catalysed by pyruvate, orthophosphate dikinase: ppdK (O4N75_10930).
* Phosphoenolpyruvate => Oxaloacetate. Orthophosphate + Oxaloacetate <=> H2O + Phosphoenolpyruvate + CO2 (R00345, EC 4.1.1.31). Catalysed by phosphoenolpyruvate carboxylase: ppc (O4N75_09955).
* Succinate => Succinyl-CoA. ATP + Succinate + CoA <=> ADP + Orthophosphate + Succinyl-CoA (R00405, EC 6.2.1.5). Catalysed by succinyl-CoA synthetase alpha subunit: sucD (O4N75_20935); succinyl-CoA synthetase beta subunit: sucC (O4N75_20940).
* Isocitrate => cis-Aconitate. Isocitrate <=> cis-Aconitate + H2O (R01900, EC 4.2.1.3). Catalysed by aconitate hydratase A / 2-methylisocitrate dehydratase: acnA (O4N75_21005).
* cis-Aconitate => Citrate. Citrate <=> cis-Aconitate + H2O (R01325, EC 4.2.1.3). Catalysed by aconitate hydratase A / 2-methylisocitrate dehydratase: acnA.
* 10-Formyltetrahydrofolate => 5,10-Methenyltetrahydrofolate. 5,10-Methenyltetrahydrofolate + H2O <=> 10-Formyltetrahydrofolate + H+ (R01655, EC 3.5.4.9). Catalysed by methylenetetrahydrofolate dehydrogenase (NADP+) / methenyltetrahydrofolate cyclohydrolase: folD (O4N75_09840).
* 5,10-Methenyltetrahydrofolate => 5,10-Methylenetetrahydrofolate. 5,10-Methylenetetrahydrofolate + NADP+ <=> 5,10-Methenyltetrahydrofolate + NADPH (R01220, EC 1.5.1.5). Catalysed by methylenetetrahydrofolate dehydrogenase (NADP+) / methenyltetrahydrofolate cyclohydrolase: folD.
* 5,10-Methylenetetrahydrofolate => 5-Methyltetrahydrofolate. 5-Methyltetrahydrofolate + NAD+ <=> 5,10-Methylenetetrahydrofolate + NADH + H+ (R07168, EC 1.5.1.54). Catalysed by methylenetetrahydrofolate reductase (NADH): metF (O4N75_07135).
* Acetate => Acetyl-CoA. ATP + Acetate + CoA <=> AMP + Diphosphate + Acetyl-CoA (R00235, EC 6.2.1.1). Catalysed by acetyl-CoA synthetase: acs (O4N75_00975).
